Organism: Micromonospora rosaria. Proteins placed by automatic annotation (unreviewed entries).

Sub-pathway: L-leucine from 3-methyl-2-oxobutanoate
Step 1 of 4: 2-isopropylmalate synthase (EC 2.3.3.13). Genes: leuA (AWW66_24165, A0A136PM09)
  3-methyl-2-oxobutanoate + acetyl-CoA + H2O = (2S)-2-isopropylmalate + CoA + H(+) [RHEA:21524]
Step 2 of 4: 3-isopropylmalate dehydratase (EC 4.2.1.33). Genes: leuD (AWW66_04345, A0A136PXS9), leuC (AWW66_04350, A0A136PY31)
  (2R,3S)-3-isopropylmalate = (2S)-2-isopropylmalate [RHEA:32287]
Step 4 of 4: branched-chain-amino-acid transaminase (EC 2.6.1.42). Genes: AWW66_09110 (A0A136PVC3)
  L-leucine + 2-oxoglutarate = 4-methyl-2-oxopentanoate + L-glutamate [RHEA:18321]
  L-isoleucine + 2-oxoglutarate = (S)-3-methyl-2-oxopentanoate + L-glutamate [RHEA:24801]
  L-valine + 2-oxoglutarate = 3-methyl-2-oxobutanoate + L-glutamate [RHEA:24813]
Step 4 of 4: branched-chain-amino-acid transaminase (EC 2.6.1.42). Genes: AWW66_04445 (A0A136PXH8)
  L-isoleucine + 2-oxoglutarate = (S)-3-methyl-2-oxopentanoate + L-glutamate [RHEA:24801]
  L-valine + 2-oxoglutarate = 3-methyl-2-oxobutanoate + L-glutamate [RHEA:24813]
  L-leucine + 2-oxoglutarate = 4-methyl-2-oxopentanoate + L-glutamate [RHEA:18321]
Step 4 of 4: branched-chain-amino-acid transaminase (EC 2.6.1.42). Genes: ilvE (AWW66_11360, A0A136PTP3)
  L-valine + 2-oxoglutarate = 3-methyl-2-oxobutanoate + L-glutamate [RHEA:24813]
  L-leucine + 2-oxoglutarate = 4-methyl-2-oxopentanoate + L-glutamate [RHEA:18321]
  L-isoleucine + 2-oxoglutarate = (S)-3-methyl-2-oxopentanoate + L-glutamate [RHEA:24801]

Pathway: L-leucine biosynthesis (amino-acid biosynthesis) in Micromonospora rosaria.
